Pyrimidine catabolism in Streptococcus downei F0415
Subsystem of AGORA2 Streptococcus downei F0415, a genome-scale metabolic model of Streptococcus downei F0415, version 2.01. It holds 11 reactions and 6 genes.

- dCMP + H2O + H+ <=> dUMP + Ammonium in the cytosol. DCMP Deaminase (EC 3.5.4.12), encoded by Streptococcus_downei_F0415__.RAST.CDS.122. Rhea 22927; KEGG R01663; MetaNetX MNXR97185.
- dUMP + H2O => Deoxyuridine + phosphate in the cytosol. 5-Nucleotidase (dUMP) (EC 3.1.3.5, 3.1.3.89), encoded by Streptococcus_downei_F0415__.RAST.CDS.1442 or Streptococcus_downei_F0415__.RAST.CDS.1765. Rhea 29358; KEGG R02102; MetaNetX MNXR102028.
- dUTP + H2O => dUMP + H+ + Diphosphate in the cytosol. DUTP Diphosphatase (EC 3.6.1.-, 3.6.1.23, 3.6.1.9), encoded by Streptococcus_downei_F0415__.RAST.CDS.1173. Rhea 10251; KEGG R02100; MetaNetX MNXR97822.
- H2O + UMP => phosphate + Uridine in the cytosol. 5-Nucleotidase (UMP) (EC 3.1.3.5), encoded by Streptococcus_downei_F0415__.RAST.CDS.1765 or Streptococcus_downei_F0415__.RAST.CDS.1442. Rhea 29362; KEGG R00963; MetaNetX MNXR102032.
- phosphate + Uridine <=> alpha-D-Ribose 1-phosphate + uracil in the cytosol. Pyrimidine-Nucleoside Phosphorylase (Uracil) (EC 2.4.2.2, 2.4.2.3), encoded by Streptococcus_downei_F0415__.RAST.CDS.679. Rhea 24391; KEGG R01876; MetaNetX MNXR103377.
- cytosine + alpha-D-Ribose 1-phosphate <=> Cytidine + phosphate in the cytosol. pyrimidine nucleoside phosphorylase cytosine (EC 2.4.2.2), encoded by Streptococcus_downei_F0415__.RAST.CDS.679. MetaNetX MNXR4547.
- Cytidine + H2O + H+ => Ammonium + Uridine in the cytosol. Cytidine Deaminase (EC 3.5.4.5), encoded by Streptococcus_downei_F0415__.RAST.CDS.681. Rhea 16072; KEGG R01878; MetaNetX MNXR97039.
- dCMP + H2O => Deoxycytidine + phosphate in the cytosol. 5-Nucleotidase (dCMP) (EC 3.1.3.5, 3.1.3.89), encoded by Streptococcus_downei_F0415__.RAST.CDS.1442 or Streptococcus_downei_F0415__.RAST.CDS.1765. Rhea 29366; KEGG R01664; MetaNetX MNXR102033.
- Deoxycytidine + H2O + H+ => Deoxyuridine + Ammonium in the cytosol. Deoxycytidine Deaminase (EC 3.5.4.5), encoded by Streptococcus_downei_F0415__.RAST.CDS.681. Rhea 13436; KEGG R02485; MetaNetX MNXR97207.
- CMP + H2O => Cytidine + phosphate in the cytosol. 5-Nucleotidase (CMP) (EC 3.1.3.5, 3.1.3.91), encoded by Streptococcus_downei_F0415__.RAST.CDS.1765 or Streptococcus_downei_F0415__.RAST.CDS.1442. Rhea 29370; KEGG R00511; MetaNetX MNXR102034.
- dTMP + H2O => phosphate + Thymidine in the cytosol. 5-Nucleotidase (dTMP) (EC 3.1.3.35, 3.1.3.5, 3.1.3.89), encoded by Streptococcus_downei_F0415__.RAST.CDS.1442 or Streptococcus_downei_F0415__.RAST.CDS.1765. Rhea 11083; KEGG R01569; MetaNetX MNXR102035.

Genes: Streptococcus_downei_F0415__.RAST.CDS.681, Streptococcus_downei_F0415__.RAST.CDS.122, Streptococcus_downei_F0415__.RAST.CDS.1173, Streptococcus_downei_F0415__.RAST.CDS.1442, Streptococcus_downei_F0415__.RAST.CDS.1765, Streptococcus_downei_F0415__.RAST.CDS.679